Organism: Lactobacillus equicursoris DSM 19284 = JCM 14600 = CIP 110162. Proteins placed by automatic annotation (unreviewed entries).

Sub-pathway: D-galactose 6-phosphate and beta-D-glucose from lactose 6-phosphate
Step 1 of 1: 6-phospho-beta-galactosidase (EC 3.2.1.85). Genes: FC20_GL000715 (K0NV72)
  a 6-phospho-beta-D-galactoside + H2O = D-galactose 6-phosphate + an alcohol [RHEA:24568]

Pathway: lactose degradation (carbohydrate metabolism) in Lactobacillus equicursoris DSM 19284 = JCM 14600 = CIP 110162.
